Reactions with no subsystem in unclassified Alistipes (metagenomic species pangenome msp_0439) (part 1 of 2)
Subsystem of Gut microbiome atlas model msp_0439, a genome-scale metabolic model of unclassified Alistipes (metagenomic species pangenome msp_0439). It holds 375 reactions.

1. CoA:NAD+ oxidoreductase (rxn00067), EC 1.8.1.14
   NADH + H+ + CoA-disulfide => NAD + 2 CoA  (cytosol)

2. glutathione:NAD+ oxidoreductase (rxn00070), EC 1.8.1.7
   NADH + H+ + Oxidized glutathione => NAD + 2 GSH  (cytosol)

3. Biomass_Bacteria
   54.613 H2O + 59.98 ATP + 0.001787 NAD + 4.5e-05 NADH + 0.000335 NADPH + 0.000112 NADP + 0.000168 CoA + 0.01128 NH3 + 0.000223 FAD + 0.000223 Pyridoxal phosphate + 0.000223 S-Adenosyl-L-methionine + 0.000279 Acetyl-CoA + 0.2557 L-Glutamate + 0.000223 Heme + 0.003008 Mn2+ + 0.5953 Glycine + 0.003008 Zn2+ + 0.4991 L-Alanine + 0.2091 GTP + 0.3334 L-Lysine + 0.2342 L-Aspartate + 0.000223 GSH + 0.00376 Sulfate + 0.2874 L-Arginine + 0.1298 CTP + 0.2557 L-Glutamine + 0.2097 L-Serine + 0.000223 TPP + 0.003008 Cu2+ + 0.1493 L-Methionine + 0.1401 UTP + 0.004512 Ca2+ + 0.05523 L-Tryptophan + 0.18 L-Phenylalanine + 0.134 L-Tyrosine + 3.1e-05 Malonyl-CoA + 9.8e-05 Succinyl-CoA + 0.08899 L-Cysteine + 0.000223 Tetrahydrofolate + 0.004512 Cl- + 0.4378 L-Leucine + 0.02481 dATP + 0.03327 Putrescine + 0.0921 L-Histidine + 0.000223 5-10-Methylenetetrahydrofolate + 0.2148 L-Proline + 0.2342 L-Asparagine + 0.003008 Co2+ + 0.4119 L-Valine + 0.2465 L-Threonine + 0.000223 10-Formyltetrahydrofolate + 0.000223 Chorismate + 0.000223 Riboflavin + 0.02561 dGTP + 0.007519 Mg + 0.006744 Spermidine + 0.2823 L-Isoleucine + 0.000223 5-Methyltetrahydrofolate + 0.02561 dCTP + 0.02481 TTP + 0.000223 Siroheme + 5.5e-05 Bactoprenyl diphosphate + 0.006767 Fe2+ + 0.006767 fe3 + 0.001345 two linked disacharide tripeptide murein units (uncrosslinked, middle of chain) + 0.000605 two disacharide linked murein units, tripeptide crosslinked tetrapeptide (A2pm->D-ala) (middle of chain) + 0.005381 two linked disacharide tetrapeptide murein units (uncrosslinked, middle of chain) + 0.005448 two disacharide linked murein units, tetrapeptide corsslinked tetrapeptide (A2pm->D-ala) (middle of chain) + 0.000673 three disacharide linked murein units (tetrapeptide crosslinked tetrapeptide (A2pm->D-ala) & tetrapeptide corsslinked tetrapeptide (A2pm->D-ala)) (middle of chain) => 59.81 ADP + 58.8062 Phosphate + 0.7498 PPi + 59.81 H+ + Biomass  (cytosol)

4. Triphosphate phosphohydrolase (rxn00106), EC 3.6.1.25, 3.6.1.1
   Phosphate + PPi => H2O + Triphosphate  (cytosol)

5. ATP:polyphosphate phosphotransferase (rxn00104), EC 2.7.4.1
   ADP + H+ + Triphosphate => ATP + PPi  (cytosol)

6. adenylate kinase (Inorganic triphosphate) (rxn10052), EC 2.7.4.3
   AMP + H+ + Triphosphate <=> ADP + PPi  (cytosol)

7. Adenosine 3',5'-bisphosphate 3'(2')-phosphohydrolase (rxn00137), EC 3.1.3.7
   H2O + Adenosine 3-5-bisphosphate => Phosphate + AMP + H+  (cytosol)

8. S-Adenosyl-L-homocysteine aminohydrolase (rxn00142), EC 3.5.4.28
   NH3 + S-Inosyl-L-homocysteine => H2O + S-Adenosyl-homocysteine + H+  (cytosol)

9. uroporphyrinogen methyltransferase (rxn09557), EC 2.1.1.107
   2 S-Adenosyl-L-methionine + UroporphyrinogenIII <=> 2 S-Adenosyl-homocysteine + 4 H+ + Sirohydrochlorin  (cytosol)

10. sirohydrochlorin ferrochelatase (rxn12221)
   Fe2+ + Sirohydrochlorin <=> 2 H+ + Siroheme  (cytosol)

11. Acetyl-CoA:glycine C-acetyltransferase (rxn00273), EC 2.3.1.29
   CoA + 2-Amino-acetoacetate => Acetyl-CoA + Glycine  (cytosol)

12. Acetyl-CoA:maltose O-acetyltransferase (rxn01133), EC 2.3.1.79
   Acetyl-CoA + Maltose => CoA + Acetyl-maltose  (cytosol)

13. Acetyl-CoA:kanamycin-B N6'-acetyltransferase (rxn01379), EC 2.3.1.82
   Acetyl-CoA + Bekanamycin => CoA + H+ + N6'-Acetylkanamycin-B  (cytosol)

14. dTDP-4-acetamido-4,6-dideoxy-D-glucose:2-oxoglutarate (rxn01998), EC 2.6.1.33
   CoA + 2-Oxoglutarate + H+ + dTDP-4-acetamido-4,6-dideoxy-D-glucose <=> Acetyl-CoA + L-Glutamate + dTDP-4-oxo-6-deoxy-D-glucose  (cytosol)

15. Acetyl-CoA:chloramphenicol O3-acetyltransferase (rxn02199), EC 2.3.1.28
   Acetyl-CoA + Chloramphenicol => CoA + Chloramphenicol 3-acetate  (cytosol)

16. Acyl-CoA:beta-D-galactoside 6-acetyltransferase (rxn06190), EC 2.3.1.18
   Acetyl-CoA + beta-D-Galactoside => CoA + 6-Acetyl-beta-D-galactoside  (cytosol)

17. Acetyl-CoA:heparan-alpha-D-glucosaminide N-acetyltransferase (rxn06699), EC 2.3.1.78
   Acetyl-CoA + Heparan sulfate alpha-D-glucosaminide <=> CoA + Heparan sulfate N-acetyl-alpha-D-glucosaminide  (cytosol)

18. D-glucose O-acetyltransferase (rxn08607), EC 2.3.1.79
   Acetyl-CoA + D-Glucose => CoA + 6-Acetyl-D-glucose  (cytosol)

19. Spermidine acetyltransferase (N8) (rxn09265), EC 2.3.1.57
   Acetyl-CoA + Spermidine => CoA + H+ + N8-Acetylspermidine  (cytosol)

20. Spermidine acetyltransferase (spermine) (rxn09949), EC 2.3.1.57
   2 Acetyl-CoA + Spermine => 2 CoA + 2 H+ + N1,N12-Diacetylspermine  (cytosol)

21. 10-Formyltetrahydrofolate:L-glutamate ligase (ADP-forming) (rxn01210), EC 6.3.2.12, 6.3.2.17
   ATP + L-Glutamate + 10-Formyltetrahydrofolate => ADP + Phosphate + H+ + 10-Formyl-THF-L-glutamate  (cytosol)

22. 10-Formyltetrahydrofolyl L-glutamate:L-glutamate gamma-ligase (rxn06882), EC 6.3.2.17
   ATP + L-Glutamate + 10-Formyl-THF-L-glutamate => ADP + Phosphate + H+ + 10-Formyl-THF-polyglutamate  (cytosol)

23. 4-Hydroxy-L-glutamate:2-oxoglutarate aminotransferase (rxn02339), EC 2.6.1.23, 2.6.1.1
   2-Oxoglutarate + 4-Hydroxy-L-glutamate <=> L-Glutamate + 4-Hydroxy-2-oxoglutarate  (cytosol)

24. Glycodeoxycholate amidohydrolase (rxn03094), EC 3.5.1.24
   H2O + Glycodeoxycholate <=> Glycine + Deoxycholate  (cytosol)

25. glycine-cleavage complex (lipoamide), mitochondrial (rxn09499), EC 1.4.4.2
   Glycine + H+ + Lipoamide <=> CO2 + S-aminomethyldihydrolipoamide  (cytosol)

26. glycine-cleavage system (lipoamide) irreversible, mitochondrial (rxn09498), EC 2.1.2.10
   Tetrahydrofolate + S-aminomethyldihydrolipoamide <=> NH3 + 5-10-Methylenetetrahydrofolate + Dihydrolipoamide  (cytosol)

27. TMDSf (rxn11007), EC 2.1.1.45
   5-10-Methylenetetrahydrofolate + dUMP + FMNH2 <=> FMN + Tetrahydrofolate + dTMP  (cytosol)

28. PDH2 (rxn10951), EC 1.2.7.1
   CoA + Pyruvate + FMN + H+ => CO2 + Acetyl-CoA + FMNH2  (cytosol)

29. 5,6,7,8-Tetrahydrofolate:NAD+ oxidoreductase (rxn00685), EC 1.5.1.3
   NAD + Tetrahydrofolate => NADH + 3 H+ + Folate  (cytosol)

30. 5,6,7,8-Tetrahydrofolate:NADP+ oxidoreductase (rxn00687), EC 1.5.1.3
   NADP + Tetrahydrofolate => NADPH + 3 H+ + Folate  (cytosol)

31. Dihydrolipoamide:NAD+ oxidoreductase (rxn01241), EC 1.8.1.4
   NAD + Dihydrolipoamide <=> NADH + H+ + Lipoamide  (cytosol)

32. thiazole phosphate synthesis (xylulose 5-phosphate), yeast-specific (rxn09631)
   Glycine + H+ + L-Cysteine + D-Xylulose5-phosphate + O-Acetyl-L-homoserine => 3 H2O + CO2 + NH3 + Pyruvate + Acetate + GABA + 4-Methyl-5--2-phosphoethyl-thiazole  (cytosol)

33. Cystathionine L-homocysteine-lyase (deaminating) (rxn00950), EC 4.4.1.8
   H2O + Cystathionine <=> NH3 + Pyruvate + Homocysteine  (cytosol)

34. L-2,4-Diaminobutanoate:pyruvate aminotransferase (rxn01645), EC 2.6.1.46
   Pyruvate + L-2,4-Diaminobutyrate <=> L-Alanine + L-Aspartate4-semialdehyde  (cytosol)

35. N-Acetylmuramoyl-Ala amidohydrolase (rxn02875), EC 3.5.1.28
   H2O + N-Acetylmuramoyl-Ala <=> L-Alanine + N-Acetyl-D-muramoate  (cytosol)

36. N-Acetylmuramoyl-Ala amidohydrolase (rxn14346), EC 3.5.1.28
   H2O + N-Acetylmuramoyl-Ala <=> L-Alanine + N-Acetylmuramate  (cytosol)

37. 2-Acetolactate pyruvate-lyase (carboxylating) (rxn02185), EC 2.2.1.6
   TPP + ALCTT <=> Pyruvate + 2-Hydroxyethyl-ThPP  (cytosol)

38. rxn05938, EC 1.2.7.1
   CoA + Pyruvate + Oxidizedferredoxin => CO2 + Acetyl-CoA + H+ + Reducedferredoxin  (cytosol)

39. Ferredoxin:NADP+ oxidoreductase (rxn05937), EC 1.18.1.2
   NADP + H+ + Reducedferredoxin <=> NADPH + Oxidizedferredoxin  (cytosol)

40. 2-oxoglutarate synthase (rev) (rxn05939), EC 1.2.7.3
   CO2 + H+ + Succinyl-CoA + Reducedferredoxin <=> CoA + 2-Oxoglutarate + Oxidizedferredoxin  (cytosol)

41. rxn11732, EC 1.1.1.95
   NADH + 2-Oxoglutarate + H+ => NAD + 2-Hydroxyglutarate  (cytosol)

42. 2-oxobutanoate:ferredoxin 2-oxidoreductase (CoA-propionylating) (rxn05940), EC 1.2.7.1, 1.2.7.2
   CoA + 2-Oxobutyrate + Oxidizedferredoxin <=> CO2 + H+ + Propionyl-CoA + Reducedferredoxin  (cytosol)

43. 3-(indol-3-yl)pyruvate:ferredoxin oxidoreductase (rxn07193), EC 1.2.7.8
   CO2 + H+ + S-2-(Indol-3-yl)acetyl-CoA + Reducedferredoxin => CoA + Indolepyruvate + Oxidizedferredoxin  (cytosol)

44. rxn90004, EC 2.7.1.40
   Pyruvate + dCTP <=> Phosphoenolpyruvate + dCDP  (cytosol)

45. CTP:pyruvate O2-phosphotransferase (rxn00411), EC 2.7.1.40
   Phosphoenolpyruvate + CDP => Pyruvate + CTP  (cytosol)

46. rxn90005, EC 2.7.1.40
   Pyruvate + TTP <=> Phosphoenolpyruvate + dTDP  (cytosol)

47. UTP:pyruvate O2-phosphotransferase (rxn00460), EC 2.7.1.40
   UDP + Phosphoenolpyruvate => Pyruvate + UTP  (cytosol)

48. UDP-N-acetylglucosamine diphosphorylase (rxn09486), EC 2.7.7.23
   UTP + N-Acetyl-D-glucosamine1-phosphate <=> PPi + UDP-N-acetyl-D-galactosamine  (cytosol)

49. UDP-N-acetyl-D-galactosamine pyrophosphohydrolase (periplasm) (rxn09340), EC 3.6.1.45
   H2O + UDP-N-acetyl-D-galactosamine => UMP + N-Acetyl-D-galactosamine 1-phosphate  (cytosol)

50. UDPMurAc(oyl-L-Ala-D-gamma-Glu-L-Lys-D-Ala-D-Ala):undecaprenyl- (rxn03902), EC 2.7.8.13
   Undecaprenylphosphate + UDP-N-acetylmuramoyl-L-alanyl-D-glutamyl-L-lysyl-D-alanyl-D-alanine <=> UMP + N-acetylmuramoyl-L-alanyl-D-glutamyl-L-lysyl-D-alanyl-D-alanine-diphosphoundecaprenol  (cytosol)

51. UDP-N-acetylglucosamine-N-acetylmuramyl-(pentapeptide)pyrophosphoryl-undecaprenol N-acetylglucosamine transferase (rxn03405), EC 2.4.1.227
   UDP-N-acetylglucosamine + N-acetylmuramoyl-L-alanyl-D-glutamyl-L-lysyl-D-alanyl-D-alanine-diphosphoundecaprenol <=> UDP + Undecaprenyl-diphospho-N-acetylmuramoyl-(N-acetylglucosamine)-L-alanyl-D-glutamyl-L-lysyl-D-alanyl-D-alanine  (cytosol)

52. Undecaprenyl-diphospho-N-acetylmuramoyl-(N-acetylglucosamine)- (rxn03406), EC 6.3.1.2
   ATP + NH3 + Undecaprenyl-diphospho-N-acetylmuramoyl-(N-acetylglucosamine)-L-alanyl-D-glutamyl-L-lysyl-D-alanyl-D-alanine => ADP + Phosphate + H+ + Undecaprenyl-diphospho-N-acetylmuramoyl-(N-acetylglucosamine)-L-alanyl-D-glutaminyl-L-lysyl-D-alanyl-D-alanine  (cytosol)

53. N-acetyl-D-galactosamine 1-phosphatase (periplasm) (rxn08035), EC 3.1.3.10
   H2O + N-Acetyl-D-galactosamine 1-phosphate => Phosphate + H+ + N-Acetyl-D-chondrosamine  (cytosol)

54. ITP:pyruvate O2-phosphotransferase (rxn00517), EC 2.7.1.40
   Phosphoenolpyruvate + IDP => Pyruvate + ITP  (cytosol)

55. ITP:Sedoheptulose 7-phosphate 1-phosphotransferase (rxn01348), EC 2.7.1.11
   ITP + Sedoheptulose7-phosphate => IDP + Sedoheptulose 1,7-bisphosphate  (cytosol)

56. adentylate kinase (ITP) (rxn08067), EC 2.7.4.3
   AMP + ITP <=> ADP + IDP  (cytosol)

57. CTP:N-acylneuraminate cytidylyltransferase (rxn01892), EC 2.7.7.43
   CTP + N-Acylneuraminate => PPi + CMP-N-acylneuraminate  (cytosol)

58. CDP-diacylglycerol synthetase (n-C12:0) (rxn08306), EC 2.7.7.41
   CTP + 1,2-didodecanoyl-sn-glycerol 3-phosphate <=> PPi + CDP-1,2-didodecanoylglycerol  (cytosol)

59. Phosphatidylserine syntase (n-C12:0) (rxn09205), EC 2.7.8.8
   L-Serine + CDP-1,2-didodecanoylglycerol => CMP + H+ + phosphatidylserine didodecanoyl  (cytosol)

60. CDP-diacylglycerol synthetase (n-C14:0) (rxn08307), EC 2.7.7.41
   CTP + 1,2-ditetradecanoyl-sn-glycerol 3-phosphate <=> PPi + CDP-1,2-ditetradecanoylglycerol  (cytosol)

61. Phosphatidylserine syntase (n-C14:0) (rxn09206), EC 2.7.8.8
   L-Serine + CDP-1,2-ditetradecanoylglycerol => CMP + H+ + phosphatidylserine ditetradecanoyl  (cytosol)

62. CDP-diacylglycerol synthetase (n-C14:1) (rxn08308), EC 2.7.7.41
   CTP + 1,2-ditetradec-7-enoyl-sn-glycerol 3-phosphate <=> PPi + CDP-1,2-ditetradec-7-enoylglycerol  (cytosol)

63. Phosphatidylserine syntase (n-C14:1) (rxn09207), EC 2.7.8.8
   L-Serine + CDP-1,2-ditetradec-7-enoylglycerol => CMP + H+ + phosphatidylserine ditetradec-7-enoyl  (cytosol)

64. CDP-diacylglycerol synthetase (n-C16:0) (rxn08309), EC 2.7.7.41
   CTP + 1,2-dihexadecanoyl-sn-glycerol 3-phosphate <=> PPi + CDP-1,2-dihexadecanoylglycerol  (cytosol)

65. Phosphatidylserine syntase (n-C16:0) (rxn09208), EC 2.7.8.8
   L-Serine + CDP-1,2-dihexadecanoylglycerol => CMP + H+ + phosphatidylserine dihexadecanoyl  (cytosol)

66. CDP-diacylglycerol synthetase (n-C16:1) (rxn08310), EC 2.7.7.41
   CTP + 1,2-dihexadec-9-enoyl-sn-glycerol 3-phosphate <=> PPi + CDP-1,2-dihexadec-9-enoylglycerol  (cytosol)

67. Phosphatidylserine syntase (n-C16:1) (rxn09209), EC 2.7.8.8
   L-Serine + CDP-1,2-dihexadec-9-enoylglycerol => CMP + H+ + phosphatidylserine dihexadec-9-enoyl  (cytosol)

68. CDP-diacylglycerol synthetase (n-C18:0) (rxn08311), EC 2.7.7.41
   CTP + 1,2-dioctadecanoyl-sn-glycerol 3-phosphate <=> PPi + CDP-1,2-dioctadecanoylglycerol  (cytosol)

69. Phosphatidylserine syntase (n-C18:0) (rxn09210), EC 2.7.8.8
   L-Serine + CDP-1,2-dioctadecanoylglycerol => CMP + H+ + phosphatidylserine dioctadecanoyl  (cytosol)

70. CDP-diacylglycerol synthetase (n-C18:1) (rxn08312), EC 2.7.7.41
   CTP + 1,2-dioctadec-11-enoyl-sn-glycerol 3-phosphate <=> PPi + CDP-1,2-dioctadec-11-enoylglycerol  (cytosol)

71. Phosphatidylserine syntase (n-C18:1) (rxn09211), EC 2.7.8.8
   L-Serine + CDP-1,2-dioctadec-11-enoylglycerol => CMP + H+ + phosphatidylserine dioctadec-11-enoyl  (cytosol)

72. ribonucleoside-triphosphate reductase (CTP) (flavodoxin) (rxn09237)
   CTP + flavodoxin (reduced) <=> H2O + dCTP + flavodoxin (oxidized)  (cytosol)

73. flavodoxin reductase (NADPH) (rxn08519), EC 1.18.1.2
   NADPH + H+ + flavodoxin (oxidized) <=> NADP + flavodoxin (reduced)  (cytosol)

74. ribonucleoside-triphosphate reductase (ATP) (flavodoxin) (rxn09235)
   ATP + flavodoxin (reduced) <=> H2O + dATP + flavodoxin (oxidized)  (cytosol)

75. rxn90003, EC 2.7.2.3
   H+ + dATP + 3-Phosphoglycerate <=> dADP + 1,3-Bisphospho-D-glycerate  (cytosol)

76. rxn90002, EC 2.7.2.3
   H+ + 3-Phosphoglycerate + dGTP <=> 1,3-Bisphospho-D-glycerate + dGDP  (cytosol)

77. phosphopantothenate-cysteine ligase (rxn10003), EC 6.3.2.5
   CTP + L-Cysteine + 4-phosphopantothenate => Phosphate + H+ + CDP + (R)-4'-Phosphopantothenoyl-L-cysteine  (cytosol)

78. isoheptadecanoyl-phosphatidate cytidylyltransferase (rxn10220), EC 2.7.7.41
   CTP + 1,2-diisoheptadecanoyl-sn-glycerol 3-phosphate <=> PPi + CDP-1,2-diisoheptadecanoylglycerol  (cytosol)

79. isoheptadecanoyl-CDPdiacylglycerol-serine O-phosphatidyltransferase (rxn10226), EC 2.7.8.8
   L-Serine + CDP-1,2-diisoheptadecanoylglycerol => CMP + H+ + Diisoheptadecanoylphosphatidylserine  (cytosol)

80. anteisoheptadecanoyl-phosphatidate cytidylyltransferase (rxn10221), EC 2.7.7.41
   CTP + 1,2-dianteisoheptadecanoyl-sn-glycerol 3-phosphate <=> PPi + CDP-1,2-dianteisoheptadecanoylglycerol  (cytosol)

81. anteisoheptadecanoyl-CDPdiacylglycerol-serine O-phosphatidyltransferase (rxn10227), EC 2.7.8.8
   L-Serine + CDP-1,2-dianteisoheptadecanoylglycerol => CMP + H+ + Dianteisoheptadecanoylphosphatidylserine  (cytosol)

82. isotetradecanoyl-phosphatidate cytidylyltransferase (rxn10222), EC 2.7.7.41
   CTP + 1,2-diisotetradecanoyl-sn-glycerol 3-phosphate <=> PPi + CDP-1,2-diisotetradecanoylglycerol  (cytosol)

83. isotetradecanoyl-CDPdiacylglycerol-serine O-phosphatidyltransferase (rxn10228), EC 2.7.8.8
   L-Serine + CDP-1,2-diisotetradecanoylglycerol => CMP + H+ + Diisotetradecanoylphosphatidylserine  (cytosol)

84. isopentadecanoyl-phosphatidate cytidylyltransferase (rxn10223), EC 2.7.7.41
   CTP + 1,2-diisopentadecanoyl-sn-glycerol 3-phosphate <=> PPi + CDP-1,2-diisopentadecanoylglycerol  (cytosol)

85. isopentadecanoyl-CDPdiacylglycerol-serine O-phosphatidyltransferase (rxn10229), EC 2.7.8.8
   L-Serine + CDP-1,2-diisopentadecanoylglycerol => CMP + H+ + Diisopentadecanoylphosphatidylserine  (cytosol)

86. anteisopentadecanoyl-phosphatidate cytidylyltransferase (rxn10224), EC 2.7.7.41
   CTP + 1,2-dianteisopentadecanoyl-sn-glycerol 3-phosphate <=> PPi + CDP-1,2-dianteisopentadecanoylglycerol  (cytosol)

87. anteisopentadecanoyl-CDPdiacylglycerol-serine O-phosphatidyltransferase (rxn10230), EC 2.7.8.8
   L-Serine + CDP-1,2-dianteisopentadecanoylglycerol => CMP + H+ + Dianteisopentadecanoylphosphatidylserine  (cytosol)

88. isohexadecanoyl-phosphatidate cytidylyltransferase (rxn10225), EC 2.7.7.41
   CTP + 1,2-diisohexadecanoyl-sn-glycerol 3-phosphate <=> PPi + CDP-1,2-diisohexadecanoylglycerol  (cytosol)

89. isohexadecanoyl-CDPdiacylglycerol-serine O-phosphatidyltransferase (rxn10231), EC 2.7.8.8
   L-Serine + CDP-1,2-diisohexadecanoylglycerol => CMP + H+ + Diisohexadecanoylphosphatidylserine  (cytosol)

90. (S)-2-Aceto-2-hydroxybutanoate pyruvate-lyase (carboxylating) (rxn03194), EC 2.2.1.6
   2-Oxobutyrate + 2-Hydroxyethyl-ThPP => TPP + 2-Aceto-2-hydroxybutanoate  (cytosol)

91. D-xylulose-5-phosphate:thiamin diphosphate (rxn04676), EC 2.2.1.1, 2.2.1.3
   TPP + D-Xylulose5-phosphate <=> Glyceraldehyde3-phosphate + 2-(1,2-Dihydroxyethyl)-TPP  (cytosol)

92. D-Sedoheptulose-7-phosphate:thiamin diphosphate (rxn04678), EC 2.2.1.1
   TPP + Sedoheptulose7-phosphate <=> ribose-5-phosphate + 2-(1,2-Dihydroxyethyl)-TPP  (cytosol)

93. thiamin diphosphatase, extracellular (rxn09632), EC 3.1.3.2
   2 H2O + TPP => 2 Phosphate + 2 H+ + Thiamin  (cytosol)

94. Taurodeoxycholate amidohydrolase (rxn03095), EC 3.5.1.24
   H2O + Taurodeoxycholate <=> Taurine + Deoxycholate  (cytosol)

95. ATP:D-fructose 6-phosphotransferase (rxn00547), EC 2.7.1.1, 2.7.1.4
   ATP + D-Fructose => ADP + D-fructose-6-phosphate  (cytosol)

96. D-Glucose-6-phosphate ketol-isomerase (rxn00558), EC 5.3.1.9
   D-glucose-6-phosphate <=> D-fructose-6-phosphate  (cytosol)

97. D-Mannose-6-phosphate ketol-isomerase (rxn00559), EC 5.3.1.8
   D-mannose-6-phosphate <=> D-fructose-6-phosphate  (cytosol)

98. trans-1,2-dihydrobenzene-1,2-diol:NADP+ oxidoreductase (rxn00585), EC 1.3.1.20
   NADP + trans-1,2-Dihydrobenzene-1,2-diol => NADPH + H+ + Catechol  (cytosol)

99. 6-Phospho-beta-D-glucosyl-(1,4)-D-gluxose glucohydrolase (rxn00608), EC 3.2.1.86
   H2O + cellobiose 6-phoshate => D-Glucose + D-glucose-6-phosphate  (cytosol)

100. Amylomaltase (maltohexaose) (rxn08129), EC 2.4.1.25
   Maltose + Maltohexaose <=> D-Glucose + Maltoheptaose  (cytosol)

101. Glucokinase (rxn09502), EC 2.7.1.2
   ATP + D-Glucose => ADP + beta-D-Glucose 6-phosphate  (cytosol)

102. beta-glucosidase (methyl-alpha-D-glucoside) (rxn09978), EC 3.2.1.21
   H2O + alpha-Methyl-D-glucoside <=> D-Glucose + Methanol  (cytosol)

103. beta-glucosidase (rxn09979), EC 3.2.1.21
   H2O + beta-Methylglucoside <=> D-Glucose + Methanol  (cytosol)

104. Hydorogen-peroxide:hydrogen-peroxide oxidoreductase (rxn00427), EC 1.11.1.6, 1.11.1.7
   H2O2 + Methanol => 2 H2O + Formaldehyde  (cytosol)

105. Protein-L-glutamate-O4-methyl-ester acylhydrolase (rxn06196), EC 3.1.1.61
   H2O + Protein glutamate methyl ester <=> H+ + Methanol + Protein glutamate  (cytosol)

106. S-Adenosyl-L-methionine:protein-L-glutamate O-methyltransferase (rxn06195), EC 2.1.1.80
   S-Adenosyl-L-methionine + Protein glutamate => S-Adenosyl-homocysteine + Protein glutamate methyl ester  (cytosol)

107. Glycerophosphodiester glycerophosphohydrolase (rxn00622), EC 3.1.4.46
   H2O + Glycerophosphodiester => Alcohol + Glycerol-3-phosphate  (cytosol)

108. thiol-containing-reductant:hydroperoxide oxidoreductase (rxn12013), EC 1.11.1.15
   H2O + Alcohol + R-S-S-R => 2 RSH + ROOH  (cytosol)

109. thiol-containing-reductant:hydroperoxide oxidoreductase (rxn07199), EC 1.11.1.15
   2 RSH + ROOH <=> H2O + ROH + R-S-S-R  (cytosol)

110. G3POA_BS (rxn05269), EC 2.3.1.15
   Glycerol-3-phosphate + 0.1 Palmitoyl-CoA + 0.03 strcoa + 0.03 Myristoyl-CoA + 0.07 fa11coa + 0.17 fa12coa + 0.01 fa1coa + 0.2 fa3coa + 0.34 fa4coa + 0.05 fa6coa <=> CoA + 0.01 1ag3p_BS  (cytosol)

111. glycerol-3-phosphate O-acyltransferase (rxn10410), EC 2.3.1.15
   Glycerol-3-phosphate + 0.1 Palmitoyl-CoA + 0.03 strcoa + 0.03 Myristoyl-CoA + 0.07 Iso-C17:0 CoA + 0.17 Anteiso-C17:0 CoA + 0.01 Iso-C14:0 CoA + 0.2 Iso-C15:0 CoA + 0.34 Anteiso-C15:0 CoA + 0.05 Iso-C16:0 CoA <=> CoA + 0.01 1ag3p_BS  (cytosol)

112. glycerol-3-phosphate acyltransferase (C12:0) (rxn08546), EC 2.3.1.15
   Glycerol-3-phosphate + Dodecanoyl-ACP => ACP + 1-dodecanoyl-sn-glycerol 3-phosphate  (cytosol)

113. 1-tetradec-7-enoyl-sn-glycerol 3-phosphate O-acyltransferase (n-C14:1) (rxn08085), EC 2.3.1.51
   Tetradecenoyl-ACP + 1-tetradec-7-enoyl-sn-glycerol 3-phosphate <=> ACP + 1,2-ditetradec-7-enoyl-sn-glycerol 3-phosphate  (cytosol)

114. 1-octadec-7-enoyl-sn-glycerol 3-phosphate O-acyltransferase (n-C18:1) (rxn08089), EC 2.3.1.51
   Octadecenoyl-ACP + 1-octadec-11-enoyl-sn-glycerol 3-phosphate <=> ACP + 1,2-dioctadec-11-enoyl-sn-glycerol 3-phosphate  (cytosol)

115. glycerol-3-phosphate acyltransferase (C14:1) (rxn08548), EC 2.3.1.15
   Glycerol-3-phosphate + Tetradecenoyl-ACP <=> ACP + 1-tetradec-7-enoyl-sn-glycerol 3-phosphate  (cytosol)

116. glycerol-3-phosphate acyltransferase (C18:1) (rxn08552), EC 2.3.1.15
   Glycerol-3-phosphate + Octadecenoyl-ACP <=> ACP + 1-octadec-11-enoyl-sn-glycerol 3-phosphate  (cytosol)

117. 1-tetradecanoyl-sn-glycerol 3-phosphate O-acyltransferase (n-C12:0) (rxn08083), EC 2.3.1.51
   Dodecanoyl-ACP + 1-dodecanoyl-sn-glycerol 3-phosphate => ACP + 1,2-didodecanoyl-sn-glycerol 3-phosphate  (cytosol)

118. glycerol-3-phosphate acyltransferase (C14:0) (rxn08547), EC 2.3.1.15
   Glycerol-3-phosphate + Myristoyl-ACP => ACP + 1-tetradecanoyl-sn-glycerol 3-phosphate  (cytosol)

119. 1-tetradecanoyl-sn-glycerol 3-phosphate O-acyltransferase (n-C14:0) (rxn08084), EC 2.3.1.51
   Myristoyl-ACP + 1-tetradecanoyl-sn-glycerol 3-phosphate => ACP + 1,2-ditetradecanoyl-sn-glycerol 3-phosphate  (cytosol)

120. myristoyl-1-acylglycerol-3-phosphate O-acyltransferase (rxn10212), EC 2.3.1.51
   Myristoyl-CoA + 1-tetradecanoyl-sn-glycerol 3-phosphate => CoA + 1,2-ditetradecanoyl-sn-glycerol 3-phosphate  (cytosol)

121. glycerol-3-phosphate acyltransferase (C16:0) (rxn08549), EC 2.3.1.15
   Glycerol-3-phosphate + Palmitoyl-ACP => ACP + 1-hexadecanoyl-sn-glycerol 3-phosphate  (cytosol)

122. 1-hexadecanoyl-sn-glycerol 3-phosphate O-acyltransferase (n-C16:0) (rxn08086), EC 2.3.1.51
   Palmitoyl-ACP + 1-hexadecanoyl-sn-glycerol 3-phosphate => ACP + 1,2-dihexadecanoyl-sn-glycerol 3-phosphate  (cytosol)

123. palmitoyl-1-acylglycerol-3-phosphate O-acyltransferase (rxn10211), EC 2.3.1.51
   Palmitoyl-CoA + 1-hexadecanoyl-sn-glycerol 3-phosphate => CoA + 1,2-dihexadecanoyl-sn-glycerol 3-phosphate  (cytosol)

124. glycerol-3-phosphate acyltransferase (C16:1) (rxn08550), EC 2.3.1.15
   Glycerol-3-phosphate + Hexadecenoyl-ACP => ACP + 1-hexadec-9-enoyl-sn-glycerol 3-phosphate  (cytosol)

125. 1-hexadec-7-enoyl-sn-glycerol 3-phosphate O-acyltransferase (n-C16:1) (rxn08087), EC 2.3.1.51
   Hexadecenoyl-ACP + 1-hexadec-9-enoyl-sn-glycerol 3-phosphate => ACP + 1,2-dihexadec-9-enoyl-sn-glycerol 3-phosphate  (cytosol)

126. glycerol-3-phosphate acyltransferase (C18:0) (rxn08551), EC 2.3.1.15
   Glycerol-3-phosphate + Octadecanoyl-ACP => ACP + 1-octadecanoyl-sn-glycerol 3-phosphate  (cytosol)

127. 1-octadecanoyl-sn-glycerol 3-phosphate O-acyltransferase (n-C18:0) (rxn08088), EC 2.3.1.51
   Octadecanoyl-ACP + 1-octadecanoyl-sn-glycerol 3-phosphate => ACP + 1,2-dioctadecanoyl-sn-glycerol 3-phosphate  (cytosol)

128. stearoyl-1-acylglycerol-3-phosphate O-acyltransferase (rxn10213), EC 2.3.1.51
   strcoa + 1-octadecanoyl-sn-glycerol 3-phosphate => CoA + 1,2-dioctadecanoyl-sn-glycerol 3-phosphate  (cytosol)

129. palmitoyl-glycerol-3-phosphate O-acyltransferase (rxn10202), EC 2.3.1.15
   Glycerol-3-phosphate + Palmitoyl-CoA => CoA + 1-hexadecanoyl-sn-glycerol 3-phosphate  (cytosol)

130. myristoyl-glycerol-3-phosphate O-acyltransferase (rxn10203), EC 2.3.1.15
   Glycerol-3-phosphate + Myristoyl-CoA => CoA + 1-tetradecanoyl-sn-glycerol 3-phosphate  (cytosol)

131. isoheptadecanoyl-glycerol-3-phosphate O-acyltransferase (rxn10205), EC 2.3.1.15
   Glycerol-3-phosphate + fa11coa => CoA + 1-isoheptadecanoyl-sn-glycerol 3-phosphate  (cytosol)

132. isoheptadecanoyl-1-acylglycerol-3-phosphate O-acyltransferase (rxn10214), EC 2.3.1.51
   fa11coa + 1-isoheptadecanoyl-sn-glycerol 3-phosphate => CoA + 1,2-diisoheptadecanoyl-sn-glycerol 3-phosphate  (cytosol)

133. anteisoheptadecanoyl-glycerol-3-phosphate O-acyltransferase (rxn10206), EC 2.3.1.15
   Glycerol-3-phosphate + fa12coa => CoA + 1-anteisoheptadecanoyl-sn-glycerol 3-phosphate  (cytosol)

134. anteisoheptadecanoyl-1-acylglycerol-3-phosphate O-acyltransferase (rxn10215), EC 2.3.1.51
   fa12coa + 1-anteisoheptadecanoyl-sn-glycerol 3-phosphate => CoA + 1,2-dianteisoheptadecanoyl-sn-glycerol 3-phosphate  (cytosol)

135. isotetradecanoyl-glycerol-3-phosphate O-acyltransferase (rxn10207), EC 2.3.1.15
   Glycerol-3-phosphate + fa1coa => CoA + 1-isotetradecanoyl-sn-glycerol 3-phosphate  (cytosol)

136. isotetradecanoyl-1-acylglycerol-3-phosphate O-acyltransferase (rxn10216), EC 2.3.1.51
   fa1coa + 1-isotetradecanoyl-sn-glycerol 3-phosphate => CoA + 1,2-diisotetradecanoyl-sn-glycerol 3-phosphate  (cytosol)

137. isopentadecanoyl-glycerol-3-phosphate O-acyltransferase (rxn10208), EC 2.3.1.15
   Glycerol-3-phosphate + fa3coa => CoA + 1-isopentadecanoyl-sn-glycerol 3-phosphate  (cytosol)

138. isopentadecanoyl-1-acylglycerol-3-phosphate O-acyltransferase (rxn10217), EC 2.3.1.51
   fa3coa + 1-isopentadecanoyl-sn-glycerol 3-phosphate => CoA + 1,2-diisopentadecanoyl-sn-glycerol 3-phosphate  (cytosol)

139. anteisopentadecanoyl-glycerol-3-phosphate O-acyltransferase (rxn10209), EC 2.3.1.15
   Glycerol-3-phosphate + fa4coa => CoA + 1-anteisopentadecanoyl-sn-glycerol 3-phosphate  (cytosol)

140. anteisopentadecanoyl-1-acylglycerol-3-phosphate O-acyltransferase (rxn10218), EC 2.3.1.51
   fa4coa + 1-anteisopentadecanoyl-sn-glycerol 3-phosphate => CoA + 1,2-dianteisopentadecanoyl-sn-glycerol 3-phosphate  (cytosol)

141. isohexadecanoyl-glycerol-3-phosphate O-acyltransferase (rxn10210), EC 2.3.1.15
   Glycerol-3-phosphate + fa6coa => CoA + 1-isohexadecanoyl-sn-glycerol 3-phosphate  (cytosol)

142. isohexadecanoyl-1-acylglycerol-3-phosphate O-acyltransferase (rxn10219), EC 2.3.1.51
   fa6coa + 1-isohexadecanoyl-sn-glycerol 3-phosphate => CoA + 1,2-diisohexadecanoyl-sn-glycerol 3-phosphate  (cytosol)

143. L-Histidinol:NAD+ oxidoreductase (rxn00859), EC 1.1.1.23
   H2O + 2 NAD + L-Histidinol => 2 NADH + 3 H+ + L-Histidine  (cytosol)

144. L-Histidinal:NAD+ oxidoreductase (rxn05934), EC 1.1.1.23
   2 NADH + H+ + L-Histidine => H2O + 2 NAD + L-Histidinal  (cytosol)

145. sn-Glycero-3-phospho-1-inositol glycerophosphohydrolase (rxn00889), EC 3.1.4.44, 3.1.4.46
   H2O + sn-glycero-3-Phospho-1-inositol => Glycerol-3-phosphate + L-Inositol  (cytosol)

146. Phenol sulfate sulfohydrolase (rxn00925), EC 3.1.6.1
   H2O + Arylsulfate => Sulfate + H+ + Phenol  (cytosol)

147. S-(5-deoxy-D-ribos-5-yl)-L-homocysteine homocysteine-lyase (rxn00955), EC 4.4.1.21
   H2O + S-Ribosylhomocysteine => D-Ribose + Homocysteine  (cytosol)

148. N-D-ribosylpurine ribohydrolase (rxn01683), EC 3.2.2.1
   H2O + Nebularine <=> D-Ribose + Purine  (cytosol)

149. Purine nucleoside:orthophosphate ribosyltransferase (rxn01684), EC 2.4.2.1
   Phosphate + H+ + Nebularine <=> Purine + Ribose 1-phosphate  (cytosol)

150. Lactose 6-phosphate galactohydrolase (rxn01228), EC 3.2.1.23
   H2O + Lactose-6-phosphate => Phosphate + H+ + LACT  (cytosol)

151. Lactose galactohydrolase (rxn00816), EC 3.2.1.108, 3.2.1.23
   H2O + LACT => D-Glucose + Galactose  (cytosol)

152. aldose-1-epimerase (rxn08582), EC 5.1.3.3
   beta D-Galactose <=> Galactose  (cytosol)

153. N-Acyl-O-acetylneuraminate O-acetylesterase (rxn01321), EC 3.1.1.53
   H2O + N-Acetyl-O-acetylneuraminate => Acetate + H+ + Neu5Ac  (cytosol)

154. N-Sulfo-D-glucosamine sulfohydrolase (rxn01441), EC 3.10.1.1
   H2O + N-Sulfo-D-glucosamine => Sulfate + GLUM  (cytosol)

155. ATP:streptomycin 3''-adenylyltransferase (rxn01594), EC 2.7.7.47
   ATP + Streptomycin => PPi + 3''-Adenylylstreptomycin  (cytosol)

156. Shikimate:NADP+ 5-oxidoreductase (rxn01741), EC 1.1.1.25
   NADPH + H+ + 5-Dehydroshikimate => NADP + Shikimate  (cytosol)

157. L-Arabinono-1,5-lactone lactonohydrolase (rxn01829), EC 3.1.1.17
   H2O + L-Arabinono-1,5-lactone => H+ + L-Arabinonate  (cytosol)

158. 5alpha-cholestan-3-one:NADP+ delta7-oxidoreductase (rxn01901), EC 1.3.1.22
   NADPH + H+ + Cholestenone => NADP + 5alpha-Cholestan-3-one  (cytosol)

159. Hydorogen-peroxide:hydrogen-peroxide oxidoreductase (rxn01932), EC 1.11.1.6
   3 O2 + 2 3-Hydroxyanthranilate => 3 H2O2 + Cinnavalininate  (cytosol)

160. D-O-Phosphoserine phosphohydrolase (rxn02046), EC 3.1.3.3
   H2O + D-O-Phosphoserine => Phosphate + H+ + D-Serine  (cytosol)

161. 2-Propyn-1-al:NAD+ oxidoreductase (rxn02106), EC 1.2.1.3
   H2O + NAD + 2-Propyn-1-al => NADH + 2 H+ + Propynoate  (cytosol)

162. dTDPglucose 4-epimerase (rxn02138), EC 5.1.3.2
   dTDPglucose <=> dTDP-galactose  (cytosol)

163. 3'-Ribonucleotide phosphohydrolase (rxn02195), EC 3.1.3.6
   H2O + 3'-Ribonucleotide => Phosphate + H+ + Ribonucleoside  (cytosol)

164. Nucleoside-2',3'-cyclic-phosphate 3'-nucleotidohydrolase (rxn02454), EC 3.1.4.16
   H2O + 2',3'-Cyclic nucleotide => Nucleoside 3'-phosphate  (cytosol)

165. Hydrogen selenide:NADP+ oxidoreductase (rxn02570), EC 1.8.1.2
   4 NADPH + 2 H+ + Selenite => 3 H2O + 4 NADP + Selenide  (cytosol)

166. Galactosylglycerol galactohydrolase (rxn02581), EC 3.2.1.23
   H2O + Galactosylglycerol => Glycerol + Galactose  (cytosol)

167. Digalactosylceramide galactohydrolase (rxn02822), EC 3.2.1.22
   H2O + Digalactosylceramide => Galactose + Cerebroside  (cytosol)

168. L-Glutaminyl-peptide gamma-gluramyltransferase (cyclizing) (rxn02849), EC 2.3.2.5
   H+ + L-Glutaminyl-peptide => NH3 + 5-Oxoprolyl-peptide  (cytosol)

169. Trihexosylceramide N-acetylhexosaminohydrolase (rxn02922), EC 3.2.1.52
   H2O + Globoside => N-Acetyl-D-chondrosamine + Trihexosylceramide  (cytosol)

170. (S)-4-Amino-5-oxopentanoate:NADP+ 5-oxidoreductase (rxn02990), EC 1.2.1.41
   NADP + Phosphate + L-Glutamate1-semialdehyde <=> NADPH + L-Glutamyl 1-phosphate  (cytosol)

171. ATP:L-methione S-adenosyltransferase (rxn03264), EC 2.5.1.6
   H2O + ATP + Selenomethionine <=> Phosphate + PPi + Se-Adenosylselenomethionine  (cytosol)

172. rxn03282, EC 1.1.1.1
   NAD + 5beta-Cholestane-3alpha,7alpha,26-triol <=> NADH + H+ + 3alpha,7alpha-Dihydroxy-5beta-cholestan-26-al  (cytosol)

173. 3alpha,7alpha-Dihydroxy-5beta-cholestan-26-al:NAD+ oxidoreductase (rxn03106), EC 1.2.1.3
   H2O + NAD + 3alpha,7alpha-Dihydroxy-5beta-cholestan-26-al => NADH + 2 H+ + 3alpha,7alpha-Dihydroxy-5beta-cholestanate  (cytosol)

174. Se-Adenosylselenohomocysteine hydrolase (rxn03378), EC 3.3.1.1
   H2O + Se-Adenosylselenohomocysteine <=> Adenosine + Selenohomocysteine  (cytosol)

175. Bilirubin beta-diglucuronide glucuronosohydrolase (rxn03387), EC 3.2.1.31
   2 H2O + 4 H+ + Bilirubin-bisglucuronoside => 2 Glucuronate + D-Urobilinogen  (cytosol)

176. Bilirubin beta-diglucuronide glucuronosohydrolase (rxn11641), EC 1.-.-.-, 3.2.1.31
   2 H2O + 6 H+ + Bilirubin-bisglucuronoside + Donor <=> 2 Glucuronate + D-Urobilinogen + Oxidized donor  (cytosol)

177. Undecaprenyl-diphospho-N-acetylmuramoyl-(N-acetylglucosamine)- (rxn03409), EC 6.3.1.2
   ATP + NH3 + Undecaprenyl-diphospho-N-acetylmuramoyl--N-acetylglucosamine-L-ala-D-glu-meso-2-6-diaminopimeloyl-D-ala-D-ala => ADP + Phosphate + H+ + Undecaprenyl-diphospho-N-acetylmuramoyl-(N-acetylglucosamine)-L-alanyl-D-glutaminyl-meso-2,6-diaminopimeloyl-D-alanyl-D-alanine  (cytosol)

178. Gal-beta1->3GalNAc-beta1->4Gal-beta1->4Glc-beta1->1'Cer (rxn03462), EC 3.2.1.23
   H2O + GA1 => Galactose + GA2  (cytosol)

179. beta-D-Galactosyl-1,4-beta-D-glucosylceramide (rxn02495), EC 3.2.1.52
   H2O + GA2 => N-Acetyl-D-chondrosamine + LacCer  (cytosol)

180. Acylneuraminyl hydrolase (rxn03465), EC 3.2.1.18
   H2O + GQ1 => Neu5Ac + GT1b  (cytosol)

181. rxn03467, EC 3.2.1.18
   H2O + GT1b => Neu5Ac + GD1b  (cytosol)

182. Mercaptoethanol:cyanide sulfurtransferase (rxn03524), EC 2.8.1.2
   HCN + Thioglycol <=> H+ + Ethanol + Thiocyanate  (cytosol)

183. rxn03548, EC 1.1.1.1
   trans-3-Chloro-2-propene-1-ol => 2 H+ + 3-Chloroallyl aldehyde  (cytosol)

184. ADPglucose:sn-glycerol-3-phosphate 2-beta-D-glucosyltransferase (rxn03553), EC 1.2.1.3
   H2O + 3-Chloroallyl aldehyde => 3 H+ + cis-3-Chloroacrylic acid  (cytosol)

185. rxn03549, EC 1.1.1.1
   cis-3-Chloro-2-propene-1-ol => 2 H+ + 3-Chloroallyl aldehyde  (cytosol)

186. (R)-2-Hydroxyacid:NADP+ oxidoreductase (rxn03964), EC 1.1.1.272
   NADP + (S)-3-Sulfolactate <=> NADPH + H+ + 3-Sulfopyruvate  (cytosol)